One subsystem of EMBL GEMs Sulfuricurvum kujiense DSM 16994, a genome-scale metabolic model of Sulfuricurvum kujiense DSM 16994: 19 reactions and 22 genes.
The model file names no subsystems; reactions are grouped by the subsystem or pathway that their identifiers have in BiGG, VMH, KEGG or MetaCyc, so a group may be only a fragment of its pathway.

1. 3-deoxy-D-arabino-heptulosonate 7-phosphate synthetase, EC 2.5.1.54
   D-Erythrose 4-phosphate + H2O + Phosphoenolpyruvate → 2-Dehydro-3-deoxy-D-arabino-heptonate 7-phosphate + Phosphate  (cytosol)
   Genes: WP_013460028.1

2. 3-dehydroquinate synthase, EC 4.2.3.4
   2-Dehydro-3-deoxy-D-arabino-heptonate 7-phosphate → 3-Dehydroquinate + Phosphate  (cytosol)
   Genes: WP_013459870.1

3. 3-dehydroquinate dehydratase, irreversible, EC 4.2.1.10
   3-Dehydroquinate → 3-Dehydroshikimate + H2O  (cytosol)
   Genes: WP_013459337.1

4. Shikimate dehydrogenase, EC 1.1.1.282
   3-Dehydroshikimate + H+ + NADPH ⇌ NADP+ + Shikimate  (cytosol)
   Genes: WP_013460019.1

5. Shikimate kinase, EC 2.7.1.71
   ATP + Shikimate → ADP + H+ + Shikimate 5-phosphate  (cytosol)
   Genes: WP_041666889.1

6. 3-phosphoshikimate 1-carboxyvinyltransferase, EC 2.5.1.19
   Phosphoenolpyruvate + Shikimate 5-phosphate ⇌ 5-O-(1-Carboxyvinyl)-3-phosphoshikimate + Phosphate  (cytosol)
   Genes: WP_013459745.1

7. Chorismate synthase, EC 4.2.3.5
   5-O-(1-Carboxyvinyl)-3-phosphoshikimate → Chorismate + Phosphate  (cytosol)
   Genes: WP_013461375.1

8. Anthranilate synthase, EC 4.1.3.27
   Chorismate + L-Glutamine → Anthranilate + L-Glutamate + H+ + Pyruvate  (cytosol)
   Genes: WP_013459527.1 or WP_013460020.1 or (WP_013459527.1 and WP_013460020.1)

9. Anthranilate phosphoribosyltransferase, EC 2.4.2.18
   Anthranilate + 5-Phospho-alpha-D-ribose 1-diphosphate → Diphosphate + N-(5-Phospho-D-ribosyl)anthranilate  (cytosol)
   Genes: WP_013459527.1 or WP_013459812.1 or WP_013460020.1

10. Phosphoribosylanthranilate isomerase (irreversible), EC 5.3.1.24
   N-(5-Phospho-D-ribosyl)anthranilate → 1-(2-Carboxyphenylamino)-1-deoxy-D-ribulose 5-phosphate  (cytosol)
   Genes: WP_013459232.1

11. Indole-3-glycerol-phosphate synthase, EC 4.1.1.48
   1-(2-Carboxyphenylamino)-1-deoxy-D-ribulose 5-phosphate + H+ → C'-(3-Indolyl)-glycerol 3-phosphate + CO2 + H2O  (cytosol)
   Genes: WP_013460603.1

12. Tryptophan synthase (indoleglycerol phosphate), EC 4.2.1.20
   C'-(3-Indolyl)-glycerol 3-phosphate + L-Serine → Glyceraldehyde 3-phosphate + H2O + L-Tryptophan  (cytosol)
   Genes: WP_013460840.1 or (WP_013460424.1 and WP_013460840.1)

13. Tryptophan synthase (indoleglycerol phosphate), EC 4.2.1.20
   C'-(3-Indolyl)-glycerol 3-phosphate → Glyceraldehyde 3-phosphate + Indole  (cytosol)
   Genes: WP_013460840.1

14. Tryptophan synthase (indole), EC 4.2.1.20
   Indole + L-Serine → H2O + L-Tryptophan  (cytosol)
   Genes: WP_013460424.1

15. Phenylalanine transaminase, EC 2.6.1.9
   2-Oxoglutarate + L-Phenylalanine ⇌ L-Glutamate + Phenylpyruvate  (cytosol)
   Genes: WP_013459094.1 or WP_013459119.1 or WP_013460342.1 or WP_013460754.1 or WP_013460776.1 or WP_041666743.1

16. Tyrosine transaminase, EC 2.6.1.1, 2.6.1.5, 2.6.1.57
   2-Oxoglutarate + L-Tyrosine ⇌ 3-(4-Hydroxyphenyl)pyruvate + L-Glutamate  (cytosol)
   Genes: WP_013459119.1 or WP_013460342.1 or WP_013460754.1 or WP_013460776.1 or WP_041666743.1

17. Chorismate mutase, EC 5.4.99.5
   Chorismate → Prephenate  (cytosol)
   Genes: WP_013460777.1

18. Prephenate dehydrogenase, EC 1.3.1.12
   NAD+ + Prephenate → 3-(4-Hydroxyphenyl)pyruvate + CO2 + NADH  (cytosol)
   Genes: WP_013459295.1

19. Prephenate dehydratase, EC 4.2.1.91
   H+ + Prephenate → CO2 + H2O + Phenylpyruvate  (cytosol)
   Genes: WP_013460777.1

Genes: WP_013459527.1, WP_013459812.1, WP_013460020.1, WP_013460777.1, WP_013461375.1, WP_013460028.1, WP_013459870.1, WP_013459337.1, WP_013460603.1, WP_013459094.1, WP_013459119.1, WP_013460342.1, WP_013460754.1, WP_013460776.1, WP_041666743.1, WP_013459295.1, WP_013459232.1, WP_013459745.1, WP_013460019.1, WP_041666889.1, WP_013460840.1, WP_013460424.1

Subsystem: Tyrosine, Tryptophan, and Phenylalanine Metabolism